Organism: Arachis duranensis
Source: PlantRegMap
Method: promoter motif matches that lie in conserved elements or pass the FunTFBS conservation filter

Targets with a functional binding site (FunTFBS) (24):
Aradu.7H3UM, Aradu.G8T76, Aradu.VUQ4V, Aradu.L6D5M, Aradu.VG3CJ, Aradu.5DV04, Aradu.IM9AT, Aradu.BG9P4, Aradu.JQ7NV, Aradu.X87GF, Aradu.CN3KR, Aradu.UX7L3, Aradu.NNP8F, Aradu.AZ3NN, Aradu.S226I, Aradu.3856H, Aradu.79I5D, Aradu.PVE8C, Aradu.NRN2N, Aradu.FZ269, Aradu.V8MCV, Aradu.H7UJ8, Aradu.WH0G7, Aradu.I610X

Targets with a motif in a conserved element (235):
Aradu.05HLH Aradu.07LFN Aradu.096I4 Aradu.0ES15 Aradu.0P7PW Aradu.0XA87 Aradu.0Z8SM Aradu.1C3RX Aradu.1EH3D Aradu.1IB0M Aradu.1N3Z1 Aradu.2194I Aradu.262RH Aradu.28UGC Aradu.2FM0G Aradu.2N3K8 Aradu.2QS2R Aradu.31UFB Aradu.36SI6 Aradu.3C7HF Aradu.3K5AX Aradu.3ZV3U Aradu.40KHK Aradu.4574I Aradu.4A7CI
Aradu.4A8AD Aradu.4LU2W Aradu.4PZ9D Aradu.4T64T Aradu.51E8U Aradu.57UGD Aradu.59PWI Aradu.5GG8Q Aradu.5XH54 Aradu.69JL5 Aradu.69Y6K Aradu.6A6AL Aradu.6AZ0N Aradu.6C8N6 Aradu.6X691 Aradu.71B33 Aradu.72HG2 Aradu.767KT Aradu.7E2JG Aradu.7E3FL Aradu.7FN1T Aradu.7GC8S Aradu.7MF1E Aradu.7PT52 Aradu.7Z3JM
Aradu.84F1A Aradu.84KC0 Aradu.8LS6S Aradu.8Q72N Aradu.8Y22U Aradu.9G0ZC Aradu.9GG9E Aradu.9GI1K Aradu.9GU6J Aradu.9H4V1 Aradu.A1NA4 Aradu.A2CMF Aradu.A4NIY Aradu.A613Z Aradu.AB0SU Aradu.AB3ND Aradu.AIW9R Aradu.B2STS Aradu.BEK4K Aradu.BF50I Aradu.BGP6I Aradu.BY33U Aradu.C5DXV Aradu.CI289 Aradu.CL7XX
Aradu.CQY86 Aradu.D2LGJ Aradu.D4VWB Aradu.DB189 Aradu.DK1IZ Aradu.DK53P Aradu.DK68U Aradu.DPF1F Aradu.E1VP1 Aradu.EC2U8 Aradu.EWP9T Aradu.F40D1 Aradu.F48HI Aradu.F553Z Aradu.F7E8U Aradu.F8Z98 Aradu.FKH48 Aradu.FPH08 Aradu.FTI95 Aradu.FTW0W Aradu.FV4D1 Aradu.FW60Z Aradu.FZ6D2 Aradu.G09L8 Aradu.G353R
Aradu.G4IDA Aradu.G53U6 Aradu.G7JTV Aradu.G7NA8 Aradu.G9UB3 Aradu.GCV2U Aradu.GFT6J Aradu.GKF95 Aradu.GM0TR Aradu.GMN2P Aradu.GN0L8 Aradu.GVS2S Aradu.H3IZ2 Aradu.H49AM Aradu.H7XW9 Aradu.H8T23 Aradu.HC4I0 Aradu.HK2E0 Aradu.HPR83 Aradu.I3Y2E Aradu.I55IG Aradu.I62QK Aradu.I9RLC Aradu.IC7S4 Aradu.IG401
Aradu.ISV8J Aradu.IU18H Aradu.IWX0Z Aradu.J32MK Aradu.J62LJ Aradu.J7LHV Aradu.JEF8K Aradu.JL67Z Aradu.JM1K2 Aradu.JN5T7 Aradu.JS0R2 Aradu.JT6Z2 Aradu.JU43X Aradu.JVP4N Aradu.K1T21 Aradu.K1XV1 Aradu.K7AFI Aradu.K8217 Aradu.KAZ0G Aradu.KIY9T Aradu.KJ74K Aradu.L36WA Aradu.L476A Aradu.L9AIZ Aradu.LF0Z4
Aradu.LG1WZ Aradu.LNZ6T Aradu.LUI60 Aradu.M5QA3 Aradu.M5WCG Aradu.M601R Aradu.M63S1 Aradu.M7IKT Aradu.ME6XP Aradu.MN8D0 Aradu.N0B1Y Aradu.N0LVM Aradu.N0VBS Aradu.N2A15 Aradu.N327A Aradu.NB73M Aradu.NQC4B Aradu.NSL0R Aradu.P07CC Aradu.P33NE Aradu.PCF48 Aradu.PEH3C Aradu.PGL5A Aradu.PHY5X Aradu.PX1XB
Aradu.Q4VHV Aradu.QAZ4U Aradu.QG3CJ Aradu.QG5S1 Aradu.QIF4L Aradu.QM719 Aradu.R61PZ Aradu.RCK6Q Aradu.RK7RG Aradu.RT9KH Aradu.SDN84 Aradu.SF9ZV Aradu.SJK47 Aradu.T30RI Aradu.T35QD Aradu.TRH94 Aradu.U0NY5 Aradu.U3X2M Aradu.U9KEB Aradu.UC19M Aradu.UD2F8 Aradu.UQP4Y Aradu.UTW26 Aradu.UW32B Aradu.UX737
Aradu.UY71M Aradu.V02P7 Aradu.V0B1P Aradu.V2IK2 Aradu.VAJ87 Aradu.VB3DF Aradu.VNK2F Aradu.W7KJX Aradu.W7MG7 Aradu.W7TVZ Aradu.W9C3M Aradu.WD8GP Aradu.WDU9W Aradu.WN7KB Aradu.WW6MG Aradu.WYR1J Aradu.WZQ8L Aradu.X53KQ Aradu.X6AKD Aradu.X9KQ5 Aradu.XCK55 Aradu.XJ48N Aradu.Y8SUE Aradu.YCJ90 Aradu.YJ9R6
Aradu.YNN2E Aradu.YP8K9 Aradu.YR7RF Aradu.Z5G5W Aradu.Z75EP Aradu.Z7SDW Aradu.Z9WJD Aradu.ZDV93 Aradu.ZKR0I Aradu.ZLT39

Regulon: Aradu.U7UZ6 targets
